Bacterial secretion system - Legionella cherrii
KEGG pathway lcj03070
Organism: Legionella cherrii (Prokaryotes > Bacteria > other Gammaproteobacteria > Legionella)
The steps and any description are KEGG's general ones. This genome's genes are matched to them by orthology.
Class: Environmental Information Processing > Membrane transport

Gram-negative bacteria secrete a wide range of proteins whose functions include biogenesis of organelles, such as pilli and flagella, nutrient acquisition, virulence, and efflux of drugs and other toxins. Six distinct secretion systems have been shown to mediate protein export through the inner and outer membranes of Gram-negative bacteria. These pathways are highly conserved throughout the Gram-negative bacterial species. In Gram-positive bacteria, secreted proteins are commonly translocated across the single membrane by the Sec pathway or the two-arginine (Tat) pathway.

## Genes
  tolC_2 (NCTC11976_01592): outer membrane protein TolC [K12340]
  NCTC11976_00753: outer membrane efflux protein [K12340]
  lspD (NCTC11976_01983): type II protein secretion LspD [K02453]
  NCTC11976_01632: general secretion pathway protein C [K02452]
  lspF (NCTC11976_02477): type II secretory pathway protein LspF [K02455]
  lspG (NCTC11976_02478): type II secretory pathway protein LspG [K02456]
  lspH (NCTC11976_02479): type II secretory pathway protein LspH [K02457]
  lspI (NCTC11976_02480): type II secretory pathway protein LspI [K02458]
  lspJ (NCTC11976_02481): type II secretory pathway protein LspJ [K02459]
  lspK (NCTC11976_02482): type II secretory pathway protein LspK [K02460]
  NCTC11976_02599: general secretion pathway protein L [K02461]
  epsM (NCTC11976_02600): general secretion pathway protein [K02462]
  lspE (NCTC11976_01982): type II protein secretion ATPase LspE [K02454; EC 7.4.2.8]
  secD (NCTC11976_01735): protein-export membrane protein SecD [K03072]
  secF (NCTC11976_01736): protein-export membrane protein SecF [K03074]
  secG (NCTC11976_00337): protein-export membrane protein secG (preprotein translocase subunit) [K03075]
  secY (NCTC11976_01114): preprotein translocase, SecY subunit [K03076]
  yajC (NCTC11976_01734): SecYEG protein translocase auxillary subunit [K03210]
  yidC (NCTC11976_00663): cytoplasmic insertase into membrane protein, Sec system [K03217]
  secA_1 (NCTC11976_02363): preprotein translocase, secretion protein SecA subunit [K03070; EC 7.4.2.8]
  ftsY_1 (NCTC11976_00237): cell division protein FtsY homolog [K03110]
  secB (NCTC11976_01319): protein-export protein SecB [K03071]
  ffh (NCTC11976_01190): signal recognition particle protein Ffh [K03106; EC 3.6.5.4]
  tatA (NCTC11976_00766): TatA protein(twin arginine translocation) [K03116]
  tatB (NCTC11976_00765): TatB protein (twin arginine translocation) [K03117]
  tatC (NCTC11976_00748): Sec-independent protein translocase TatC [K03118]
  traG (NCTC11976_00473): conjugal transfer protein TraG [K03205; EC 7.4.2.8]
  NCTC11976_00965: Uncharacterized protein conserved in bacteria [K11904]
  NCTC11976_00953: Uncharacterized protein conserved in bacteria [K11891]
  NCTC11976_00954: Uncharacterized protein conserved in bacteria [K11892]
